A KEGG organism pathway
Organism: Desulfobacter hydrogenophilus (Prokaryotes > Bacteria > Thermodesulfobacteriota > Desulfobacter)
Genes are placed on KEGG's reference pathway by orthology. The organism may not use every step.
Only part of this genome's gene assignments is listed here.

[Reactions]
  L-Methionine => S-Adenosyl-L-methionine. Orthophosphate + Diphosphate + S-Adenosyl-L-methionine <=> ATP + L-Methionine + H2O (R00177, EC 2.5.1.6). Catalysed by S-adenosylmethionine synthetase: EYB58_12155.
  3-Dehydroshikimate => 3,5-Dehydroshikimate. 3-Dehydroshikimate + NADP+ <=> 3,5-Dehydroshikimate + NADPH + H+ (R12885, EC 1.1.1.25). Catalysed by shikimate dehydrogenase: EYB58_15160.

The pathway described above: Biosynthesis of various plant secondary metabolites - Desulfobacter hydrogenophilus
KEGG pathway dhg00999
Class: Metabolism > Biosynthesis of other secondary metabolites
